Sphingolipid metabolism in Pteropus vampyrus

Class: Lipid metabolism. Proteins placed by automatic annotation (unreviewed entries).

Member: sphingomyelin phosphodiesterase (EC 3.1.4.12). Genes: SMPD3 (A0A6P6BW65)
  a sphingomyelin + H2O = phosphocholine + an N-acylsphing-4-enine + H(+) [RHEA:19253]
  an N-(acyl)-sphingosylphosphocholine + H2O = an N-acyl-sphingoid base + phosphocholine + H(+) [RHEA:45300]
  1-O-octadecyl-sn-glycero-3-phosphocholine + H2O = 1-O-octadecyl-sn-glycerol + phosphocholine + H(+) [RHEA:39923]
  a sphingosylphosphocholine + H2O = a sphingoid base + phosphocholine + H(+) [RHEA:45296]
  1-hexadecanoyl-sn-glycero-3-phosphocholine + H2O = 1-hexadecanoyl-sn-glycerol + phosphocholine + H(+) [RHEA:41119]
  N-(hexadecanoyl)-sphing-4-enine-1-phosphocholine + H2O = N-hexadecanoylsphing-4-enine + phosphocholine + H(+) [RHEA:45644]
  N-(15Z-tetracosenoyl)sphing-4-enine-1-phosphocholine + H2O = N-(15Z-tetracosenoyl)-sphing-4-enine + phosphocholine + H(+) [RHEA:45320]
  N-(tetracosanoyl)-sphing-4-enine-1-phosphocholine + H2O = N-tetracosanoyl-sphing-4-enine + phosphocholine + H(+) [RHEA:45324]
Member: sphingomyelin phosphodiesterase (EC 3.1.4.12). Genes: SMPD3 (A0A6P3RSC2)
  a sphingomyelin + H2O = phosphocholine + an N-acylsphing-4-enine + H(+) [RHEA:19253]
  an N-(acyl)-sphingosylphosphocholine + H2O = an N-acyl-sphingoid base + phosphocholine + H(+) [RHEA:45300]
  1-O-octadecyl-sn-glycero-3-phosphocholine + H2O = 1-O-octadecyl-sn-glycerol + phosphocholine + H(+) [RHEA:39923]
  a sphingosylphosphocholine + H2O = a sphingoid base + phosphocholine + H(+) [RHEA:45296]
  1-hexadecanoyl-sn-glycero-3-phosphocholine + H2O = 1-hexadecanoyl-sn-glycerol + phosphocholine + H(+) [RHEA:41119]
  N-(hexadecanoyl)-sphing-4-enine-1-phosphocholine + H2O = N-hexadecanoylsphing-4-enine + phosphocholine + H(+) [RHEA:45644]
  N-(tetracosanoyl)-sphing-4-enine-1-phosphocholine + H2O = N-tetracosanoyl-sphing-4-enine + phosphocholine + H(+) [RHEA:45324]
  N-(15Z-tetracosenoyl)sphing-4-enine-1-phosphocholine + H2O = N-(15Z-tetracosenoyl)-sphing-4-enine + phosphocholine + H(+) [RHEA:45320]
Member: sphingomyelin phosphodiesterase (EC 3.1.4.12). Genes: SMPD3 (A0A6P3RKF2)
  a sphingomyelin + H2O = phosphocholine + an N-acylsphing-4-enine + H(+) [RHEA:19253]
  an N-(acyl)-sphingosylphosphocholine + H2O = an N-acyl-sphingoid base + phosphocholine + H(+) [RHEA:45300]
  1-hexadecanoyl-sn-glycero-3-phosphocholine + H2O = 1-hexadecanoyl-sn-glycerol + phosphocholine + H(+) [RHEA:41119]
  1-O-octadecyl-sn-glycero-3-phosphocholine + H2O = 1-O-octadecyl-sn-glycerol + phosphocholine + H(+) [RHEA:39923]
  a sphingosylphosphocholine + H2O = a sphingoid base + phosphocholine + H(+) [RHEA:45296]
  N-(hexadecanoyl)-sphing-4-enine-1-phosphocholine + H2O = N-hexadecanoylsphing-4-enine + phosphocholine + H(+) [RHEA:45644]
  N-(15Z-tetracosenoyl)sphing-4-enine-1-phosphocholine + H2O = N-(15Z-tetracosenoyl)-sphing-4-enine + phosphocholine + H(+) [RHEA:45320]
  N-(tetracosanoyl)-sphing-4-enine-1-phosphocholine + H2O = N-tetracosanoyl-sphing-4-enine + phosphocholine + H(+) [RHEA:45324]
Member: sphingomyelin phosphodiesterase (EC 3.1.4.12). Genes: SMPD3 (A0A6P3RE10)
  a sphingomyelin + H2O = phosphocholine + an N-acylsphing-4-enine + H(+) [RHEA:19253]
  an N-(acyl)-sphingosylphosphocholine + H2O = an N-acyl-sphingoid base + phosphocholine + H(+) [RHEA:45300]
  1-hexadecanoyl-sn-glycero-3-phosphocholine + H2O = 1-hexadecanoyl-sn-glycerol + phosphocholine + H(+) [RHEA:41119]
  1-O-octadecyl-sn-glycero-3-phosphocholine + H2O = 1-O-octadecyl-sn-glycerol + phosphocholine + H(+) [RHEA:39923]
  a sphingosylphosphocholine + H2O = a sphingoid base + phosphocholine + H(+) [RHEA:45296]
  N-(hexadecanoyl)-sphing-4-enine-1-phosphocholine + H2O = N-hexadecanoylsphing-4-enine + phosphocholine + H(+) [RHEA:45644]
  N-(tetracosanoyl)-sphing-4-enine-1-phosphocholine + H2O = N-tetracosanoyl-sphing-4-enine + phosphocholine + H(+) [RHEA:45324]
  N-(15Z-tetracosenoyl)sphing-4-enine-1-phosphocholine + H2O = N-(15Z-tetracosenoyl)-sphing-4-enine + phosphocholine + H(+) [RHEA:45320]
Member: ceramidase (EC 3.5.1.23). Genes: ACER2 (A0A6P3QIB0), ACER3 (A0A6P3QPG9), ACER1 (A0A6P3RCR3)
  an N-acylsphing-4-enine + H2O = sphing-4-enine + a fatty acid [RHEA:20856]
  N-(9Z-octadecenoyl)-sphing-4-enine + H2O = sphing-4-enine + (9Z)-octadecenoate [RHEA:41299]
  an N-acylsphinganine + H2O = sphinganine + a fatty acid [RHEA:33551]
Member: sphingosine N-acyltransferase (EC 2.3.1.24). Genes: CERS6 (A0A6P3Q3J0), CERS5 (A0A6P6CUA9)
  sphing-4-enine + a fatty acyl-CoA = an N-acylsphing-4-enine + CoA + H(+) [RHEA:23768]
  sphinganine + octadecanoyl-CoA = N-(octadecanoyl)-sphinganine + CoA + H(+) [RHEA:36547]
  hexacosanoyl-CoA + sphinganine = N-hexacosanoylsphinganine + CoA + H(+) [RHEA:33351]
  eicosanoyl-CoA + sphinganine = N-eicosanoylsphinganine + CoA + H(+) [RHEA:36555]
  docosanoyl-CoA + sphinganine = N-docosanoylsphinganine + CoA + H(+) [RHEA:36535]
  tetracosanoyl-CoA + sphinganine = N-tetracosanoylsphinganine + CoA + H(+) [RHEA:33591]
  sphing-4-enine + octadecanoyl-CoA = N-octadecanoylsphing-4-enine + CoA + H(+) [RHEA:36691]
Member. Genes: CERS3 (A0A6P3QAW2), LOC105311644 (A0A6P3RU61)
  sphinganine + octadecanoyl-CoA = N-(octadecanoyl)-sphinganine + CoA + H(+) [RHEA:36547]
Member: sphingosine N-acyltransferase (EC 2.3.1.24). Genes: CERS4 (A0A6P3RHJ2)
  sphinganine + octadecanoyl-CoA = N-(octadecanoyl)-sphinganine + CoA + H(+) [RHEA:36547]
  sphing-4-enine + a fatty acyl-CoA = an N-acylsphing-4-enine + CoA + H(+) [RHEA:23768]
  hexacosanoyl-CoA + sphinganine = N-hexacosanoylsphinganine + CoA + H(+) [RHEA:33351]
  eicosanoyl-CoA + sphinganine = N-eicosanoylsphinganine + CoA + H(+) [RHEA:36555]
  tetracosanoyl-CoA + sphinganine = N-tetracosanoylsphinganine + CoA + H(+) [RHEA:33591]
  docosanoyl-CoA + sphinganine = N-docosanoylsphinganine + CoA + H(+) [RHEA:36535]
  sphing-4-enine + octadecanoyl-CoA = N-octadecanoylsphing-4-enine + CoA + H(+) [RHEA:36691]
Member: sphingosine N-acyltransferase (EC 2.3.1.24). Genes: CERS2 (A0A6P3R640)
  sphinganine + octadecanoyl-CoA = N-(octadecanoyl)-sphinganine + CoA + H(+) [RHEA:36547]
  sphing-4-enine + a fatty acyl-CoA = an N-acylsphing-4-enine + CoA + H(+) [RHEA:23768]
  hexacosanoyl-CoA + sphinganine = N-hexacosanoylsphinganine + CoA + H(+) [RHEA:33351]
  eicosanoyl-CoA + sphinganine = N-eicosanoylsphinganine + CoA + H(+) [RHEA:36555]
  docosanoyl-CoA + sphinganine = N-docosanoylsphinganine + CoA + H(+) [RHEA:36535]
  tetracosanoyl-CoA + sphinganine = N-tetracosanoylsphinganine + CoA + H(+) [RHEA:33591]
  sphing-4-enine + octadecanoyl-CoA = N-octadecanoylsphing-4-enine + CoA + H(+) [RHEA:36691]
Member. Genes: UGCG (A0A6P6C0L5)
  N-(9Z-octadecenoyl)-sphing-4-enine + UDP-alpha-D-xylose = beta-D-xylosyl-(1<->1')-N-(9Z-octadecenoyl)-sphing-4-enine + UDP + H(+) [RHEA:70247]
  UDP-alpha-D-xylose + an N-acylsphing-4-enine = a beta-D-xylosyl-(1<->1')-N-acylsphing-4-enine + UDP + H(+) [RHEA:70243]
Other members. Genes: SPTSSB (A0A6P3RCL4)
